Organism: Oryza sativa Japonica Group
Source: MapMan bin assignment (MapMan store resource 541)

Genes assigned to this bin (8):
- LOC107278766 (pentatricopeptide repeat-containing protein At5g66520)
- LOC4327055 (diacylglycerol kinase 5)
- LOC4330961 (diacylglycerol kinase 7)
- LOC4337126 (diacylglycerol kinase 1-like)
- LOC4344812 (diacylglycerol kinase 1-like)
- LOC4351807 (diacylglycerol kinase 2)
- LOC4352615 (diacylglycerol kinase 1)
- LOC9266342 (diacylglycerol kinase 1)

MapMan bin: Lipid metabolism > glycerolipid metabolism > phosphatidate biosynthesis > diacylglycerol kinase
Identifier: 5.2.1.4
Parent bin: Lipid metabolism > glycerolipid metabolism > phosphatidate biosynthesis
